L-alanine degradation via transaminase pathway in Jimgerdemannia flammicorona

Class: Amino-acid degradation. Proteins placed by automatic annotation (unreviewed entries).

Other members. Genes: BC936DRAFT_138844 (A0A433BGG6), BC938DRAFT_476760 (A0A433QZ17)
